23S rRNA modification in Permianibacter aggregans HW001

Genome GCF_009756665.1 (Gammaproteobacteria); 9 of 12 orthologous groups present.

- RlmE, 23S rRNA U2552 (ribose-2'-O)-methylase RlmE/FtsJ (COG0293; EC 2.1.1.166): E2H98_RS13230 (WP_133593497.1, 207 aa)
  uridine(2552) in 23S rRNA + S-adenosyl-L-methionine = 2'-O-methyluridine(2552) in 23S rRNA + S-adenosyl-L-homocysteine + H(+)
- RlmH, 23S rRNA pseudoU1915 N3-methylase RlmH (COG1576; EC 2.1.1.177): E2H98_RS06375 (WP_133593866.1, 156 aa)
  pseudouridine(1915) in 23S rRNA + S-adenosyl-L-methionine = N(3)-methylpseudouridine(1915) in 23S rRNA + S-adenosyl-L-homocysteine + H(+)
- RlmJ, 23S rRNA A2030 N6-methylase RlmJ (COG2961; EC 2.1.1.266): E2H98_RS14500 (WP_133590257.1, 285 aa)
  adenosine(2030) in 23S rRNA + S-adenosyl-L-methionine = N(6)-methyladenosine(2030) in 23S rRNA + S-adenosyl-L-homocysteine + H(+)
- RlmK, 23S rRNA G2069 N7-methylase RlmK or C1962 C5-methylase RlmI (COG1092; EC 2.1.1.264): E2H98_RS07540 (WP_133588330.1, 396 aa), E2H98_RS16445 (WP_133593161.1, 711 aa)
  guanosine(2069) in 23S rRNA + S-adenosyl-L-methionine = N(2)-methylguanosine(2069) in 23S rRNA + S-adenosyl-L-homocysteine + H(+)
- RlmL, 23S rRNA G2445 N2-methylase RlmL (COG0116; EC 2.1.1.173): E2H98_RS16445 (WP_133593161.1, 711 aa)
  guanosine(2445) in 23S rRNA + S-adenosyl-L-methionine = N(2)-methylguanosine(2445) in 23S rRNA + S-adenosyl-L-homocysteine + H(+)
- RlmM, 23S rRNA C2498 (ribose-2'-O)-methylase RlmM (COG2933; EC 2.1.1.186): E2H98_RS04165 (WP_133593788.1, 345 aa)
  cytidine(2498) in 23S rRNA + S-adenosyl-L-methionine = 2'-O-methylcytidine(2498) in 23S rRNA + S-adenosyl-L-homocysteine + H(+)
- RlmN, 23S rRNA A2503 and tRNA A37 adenine C2-methylase RlmN (COG0820; EC 2.1.1.192): E2H98_RS16090 (WP_133590681.1, 384 aa)
  (1) adenosine(2503) in 23S rRNA + 2 reduced [2Fe-2S]-[ferredoxin] + 2 S-adenosyl-L-methionine = 2-methyladenosine(2503) in 23S rRNA + 5'-deoxyadenosine + L-methionine + 2 oxidized [2Fe-2S]-[ferredoxin] + S-adenosyl-L-homocysteine. (2) adenosine(37) in tRNA + 2 reduced [2Fe-2S]-[ferredoxin] + 2 S-adenosyl-L-methionine = 2-methyladenosine(37) in tRNA + 5'-deoxyadenosine + L-methionine + 2 oxidized [2Fe-2S]-[ferredoxin] + S-adenosyl-L-homocysteine
- RlhA, 23S rRNA C2501 and tRNA U34 5'-hydroxylation protein RlhA/YrrN/YrrO (COG0826): E2H98_RS15240 (WP_133593582.1, 294 aa), E2H98_RS15245 (WP_133593579.1, 331 aa)
- RluA, 23S rRNA- or tRNA-specific pseudouridine synthase RluA (COG0564; EC 5.4.99.28;EC 5.4.99.29): E2H98_RS02560 (WP_133588090.1, 310 aa), E2H98_RS07495 (WP_198325261.1, 272 aa), E2H98_RS17465 (WP_133586988.1, 331 aa), E2H98_RS18365 (WP_133587199.1, 238 aa)
  uridine(32) in tRNA = pseudouridine(32) in tRNA; uridine(746) in 23S rRNA = pseudouridine(746) in 23S rRNA
Not found in this genome: RlmF (COG3129), MrnC (COG1939), YhaM (COG3481)
